Organism: Photobacterium frigidiphilum. Proteins placed by automatic annotation (unreviewed entries).

Sub-pathway: L-homoserine from L-aspartate
Step 1 of 3: aspartate kinase (EC 2.7.2.4). Genes: C9J12_20180 (A0A2T3JAW0), C9J12_16205 (A0A2T3JDP2)
  L-aspartate + ATP = 4-phospho-L-aspartate + ADP [RHEA:23776]
Step 1 of 3: aspartate kinase (EC 2.7.2.4); homoserine dehydrogenase (EC 1.1.1.3). Genes: C9J12_19770 (A0A2T3JB55), metL (C9J12_07090, A0A2T3JLF6)
  L-aspartate + ATP = 4-phospho-L-aspartate + ADP [RHEA:23776]
  L-homoserine + NAD(+) = L-aspartate 4-semialdehyde + NADH + H(+) [RHEA:15757]
  L-homoserine + NADP(+) = L-aspartate 4-semialdehyde + NADPH + H(+) [RHEA:15761]
Step 2 of 3: aspartate-semialdehyde dehydrogenase (EC 1.2.1.11). Genes: asd (C9J12_03030, A0A2T3JPF6), asd (C9J12_03420, A0A2T3JPV2)
  L-aspartate 4-semialdehyde + phosphate + NADP(+) = 4-phospho-L-aspartate + NADPH + H(+) [RHEA:24284]

Sub-pathway: L-methionine from L-homocysteine (MetE route)
Step 1 of 1: 5-methyltetrahydropteroyltriglutamate--homocysteine S-methyltransferase (EC 2.1.1.14). Genes: metE (C9J12_17985, A0A2T3JCM7)
  5-methyltetrahydropteroyltri-L-glutamate + L-homocysteine = tetrahydropteroyltri-L-glutamate + L-methionine [RHEA:21196]

Sub-pathway: L-methionine from L-homocysteine (MetH route)
Step 1 of 1: methionine synthase (EC 2.1.1.13). Genes: C9J12_16200 (A0A2T3JDN0)
  (6S)-5-methyl-5,6,7,8-tetrahydrofolate + L-homocysteine = (6S)-5,6,7,8-tetrahydrofolate + L-methionine [RHEA:11172]

Sub-pathway: O-succinyl-L-homoserine from L-homoserine
Step 1 of 1: homoserine O-succinyltransferase (EC 2.3.1.46). Genes: metAS (C9J12_13905, A0A2T3JG62)
  L-homoserine + succinyl-CoA = O-succinyl-L-homoserine + CoA [RHEA:22008]

Pathway: L-methionine biosynthesis via de novo pathway (amino-acid biosynthesis) in Photobacterium frigidiphilum.
